# Coenzyme metabolism > iron-sulfur cluster assembly machinery > mitochondrial ISC system > transfer phase > scaffold protein (NFU4/5)

Organism: Glycine max
Source: MapMan bin assignment (PLAZA 5.0)

Genes assigned to this bin (1):
- LOC100804713 (nifU-like protein 4, mitochondrial)

Identifier: 7.11.2.2.2
Parent bin: Coenzyme metabolism > iron-sulfur cluster assembly machinery > mitochondrial ISC system > transfer phase
